# Pinene, camphor and geraniol degradation - Paraneptunicella aestuarii
KEGG pathway paew00907
Organism: Paraneptunicella aestuarii (Prokaryotes > Bacteria > other Gammaproteobacteria > Paraneptunicella)
Genes are placed on KEGG's reference pathway by orthology. The organism may not use every step.
Class: Metabolism > Metabolism of terpenoids and polyketides

[Reactions]
3-Hydroxy-3-(4-methylpent-3-en-1-yl)glutaryl-CoA => 7-Methyl-3-oxo-6-octenoyl-CoA. 3-Hydroxy-3-(4-methylpent-3-en-1-yl)glutaryl-CoA <=> 7-Methyl-3-oxo-6-octenoyl-CoA + Acetate (R08090, EC 4.1.3.4). Catalysed by hydroxymethylglutaryl-CoA lyase: KIH87_07910.
7-Methyl-3-oxo-6-octenoyl-CoA => 5-Methylhex-4-enoyl-CoA. 7-Methyl-3-oxo-6-octenoyl-CoA + CoA <=> 5-Methylhex-4-enoyl-CoA + Acetyl-CoA (R08091, EC 2.3.1.16). Catalysed by acetyl-CoA acyltransferase: fadA (KIH87_00995), fadI (KIH87_07100).
(2E)-5-Methylhexa-2,4-dienoyl-CoA => 3-Hydroxy-5-methylhex-4-enoyl-CoA. (2E)-5-Methylhexa-2,4-dienoyl-CoA + H2O <=> 3-Hydroxy-5-methylhex-4-enoyl-CoA (R08093, EC 4.2.1.17). Catalysed by 3-hydroxyacyl-CoA dehydrogenase / enoyl-CoA hydratase / 3-hydroxybutyryl-CoA epimerase: fadJ (KIH87_07105), KIH87_13440; 3-hydroxyacyl-CoA dehydrogenase / enoyl-CoA hydratase / 3-hydroxybutyryl-CoA epimerase / enoyl-CoA isomerase: fadB (KIH87_01000).
3-Hydroxy-5-methylhex-4-enoyl-CoA => 5-Methyl-3-oxo-4-hexenoyl-CoA. 3-Hydroxy-5-methylhex-4-enoyl-CoA + NAD+ <=> 5-Methyl-3-oxo-4-hexenoyl-CoA + NADH + H+ (R08094, EC 1.1.1.35). Catalysed by 3-hydroxyacyl-CoA dehydrogenase / enoyl-CoA hydratase / 3-hydroxybutyryl-CoA epimerase: fadJ, KIH87_13440; 3-hydroxyacyl-CoA dehydrogenase / enoyl-CoA hydratase / 3-hydroxybutyryl-CoA epimerase / enoyl-CoA isomerase: fadB.
5-Methyl-3-oxo-4-hexenoyl-CoA => 3-Methylcrotonyl-CoA. 5-Methyl-3-oxo-4-hexenoyl-CoA + CoA <=> 3-Methylcrotonyl-CoA + Acetyl-CoA (R08095, EC 2.3.1.16). Catalysed by acetyl-CoA acyltransferase: fadA, fadI.
cis-2-Methyl-5-isopropylhexa-2,5-dienoyl-CoA => 3-Hydroxy-2,6-dimethyl-5-methylene-heptanoyl-CoA. cis-2-Methyl-5-isopropylhexa-2,5-dienoyl-CoA + H2O <=> 3-Hydroxy-2,6-dimethyl-5-methylene-heptanoyl-CoA (R06411, EC 4.2.1.17). Catalysed by 3-hydroxyacyl-CoA dehydrogenase / enoyl-CoA hydratase / 3-hydroxybutyryl-CoA epimerase: fadJ, KIH87_13440; 3-hydroxyacyl-CoA dehydrogenase / enoyl-CoA hydratase / 3-hydroxybutyryl-CoA epimerase / enoyl-CoA isomerase: fadB.
trans-2-Methyl-5-isopropylhexa-2,5-dienoyl-CoA => 3-Hydroxy-2,6-dimethyl-5-methylene-heptanoyl-CoA. trans-2-Methyl-5-isopropylhexa-2,5-dienoyl-CoA + H2O <=> 3-Hydroxy-2,6-dimethyl-5-methylene-heptanoyl-CoA (R06412, EC 4.2.1.17). Catalysed by 3-hydroxyacyl-CoA dehydrogenase / enoyl-CoA hydratase / 3-hydroxybutyryl-CoA epimerase: fadJ, KIH87_13440; 3-hydroxyacyl-CoA dehydrogenase / enoyl-CoA hydratase / 3-hydroxybutyryl-CoA epimerase / enoyl-CoA isomerase: fadB.
